Organism: Streptomyces xiamenensis. Proteins placed by automatic annotation (unreviewed entries).

Sub-pathway: L-valine from pyruvate
Step 1 of 4: acetolactate synthase (EC 2.2.1.6). Genes: SXIM_43300 (A0A0F7FYC1), SXIM_43310 (A0A0F7FZN9)
  2 pyruvate + H(+) = (2S)-2-acetolactate + CO2 [RHEA:25249]
Step 2 of 4: ketol-acid reductoisomerase (NADP(+)) (EC 1.1.1.86); ketol-acid reductoisomerase [NAD(P)(+)] (EC 1.1.1.383). Genes: ilvC (SXIM_43320, A0A0F7CQ34)
  (2R)-2,3-dihydroxy-3-methylbutanoate + NADP(+) = (2S)-2-acetolactate + NADPH + H(+) [RHEA:22068]
  (2R,3R)-2,3-dihydroxy-3-methylpentanoate + NADP(+) = (S)-2-ethyl-2-hydroxy-3-oxobutanoate + NADPH + H(+) [RHEA:13493]
Step 3 of 4: dihydroxy-acid dehydratase (EC 4.2.1.9). Genes: ilvD (SXIM_22540, A0A0F7FUY1)
  (2R,3R)-2,3-dihydroxy-3-methylpentanoate = (S)-3-methyl-2-oxopentanoate + H2O [RHEA:27694]
  (2R)-2,3-dihydroxy-3-methylbutanoate = 3-methyl-2-oxobutanoate + H2O [RHEA:24809]
Step 4 of 4: branched-chain-amino-acid transaminase (EC 2.6.1.42). Genes: SXIM_43430 (A0A0F7FYC8)
  L-isoleucine + 2-oxoglutarate = (S)-3-methyl-2-oxopentanoate + L-glutamate [RHEA:24801]
  L-valine + 2-oxoglutarate = 3-methyl-2-oxobutanoate + L-glutamate [RHEA:24813]
  L-leucine + 2-oxoglutarate = 4-methyl-2-oxopentanoate + L-glutamate [RHEA:18321]

Pathway: L-valine biosynthesis (amino-acid biosynthesis) in Streptomyces xiamenensis.
